Protein homeostasis > autophagy > initiation complex > kinase component ATG1
Lactuca sativa, MapMan bin assignment (PLAZA 5.0)

Identifier: 19.3.1.1
Parent bin: Protein homeostasis > autophagy > initiation complex

Genes assigned to this bin (1):
- Lsat_1_v5_gn_8_84601
